Organism: Gloeobacter kilaueensis JS1. Proteins placed by automatic annotation (unreviewed entries).

Sub-pathway: prephenate from chorismate
Step 1 of 1: chorismate mutase (EC 5.4.99.5). Genes: aroH (GKIL_2686, U5QIX8)
  chorismate = prephenate [RHEA:13897]

Pathway: prephenate biosynthesis (metabolic intermediate biosynthesis) in Gloeobacter kilaueensis JS1.
